Peptidoglycan biosynthesis in Chitinophaga tropicalis

Class: Cell wall biogenesis. Proteins placed by automatic annotation (unreviewed entries).

Member: D-alanine--D-alanine ligase (EC 6.3.2.4). Genes: ddl (GO493_13380, A0A7K1U4H0)
  2 D-alanine + ATP = D-alanyl-D-alanine + ADP + phosphate + H(+) [RHEA:11224]
Member: UDP-N-acetylmuramate dehydrogenase (EC 1.3.1.98). Genes: murB (GO493_24915, A0A7K1UAX1)
  UDP-N-acetyl-alpha-D-muramate + NADP(+) = UDP-N-acetyl-3-O-(1-carboxyvinyl)-alpha-D-glucosamine + NADPH + H(+) [RHEA:12248]
Member: glutamate racemase (EC 5.1.1.3). Genes: murI (GO493_25120, A0A7K1UBB0)
  L-glutamate = D-glutamate [RHEA:12813]
Member: UDP-N-acetylmuramoyl-L-alanine--D-glutamate ligase (EC 6.3.2.9). Genes: murD (GO493_21550, A0A7K1U944)
  UDP-N-acetyl-alpha-D-muramoyl-L-alanine + D-glutamate + ATP = UDP-N-acetyl-alpha-D-muramoyl-L-alanyl-D-glutamate + ADP + phosphate + H(+) [RHEA:16429]
Member: UDP-N-acetylglucosamine 1-carboxyvinyltransferase (EC 2.5.1.7). Genes: murA (GO493_03800, A0A7K1TZ54)
  phosphoenolpyruvate + UDP-N-acetyl-alpha-D-glucosamine = UDP-N-acetyl-3-O-(1-carboxyvinyl)-alpha-D-glucosamine + phosphate [RHEA:18681]
Member: UDP-N-acetylmuramate--L-alanine ligase (EC 6.3.2.8). Genes: murC (GO493_21565, A0A7K1U979)
  UDP-N-acetyl-alpha-D-muramate + L-alanine + ATP = UDP-N-acetyl-alpha-D-muramoyl-L-alanine + ADP + phosphate + H(+) [RHEA:23372]
Member: UDP-N-acetylmuramoyl-L-alanyl-D-glutamate--2,6-diaminopimelate ligase (EC 6.3.2.13). Genes: murE (GO493_21540, A0A7K1U924)
  UDP-N-acetyl-alpha-D-muramoyl-L-alanyl-D-glutamate + meso-2,6-diaminopimelate + ATP = UDP-N-acetyl-alpha-D-muramoyl-L-alanyl-gamma-D-glutamyl-meso-2,6-diaminopimelate + ADP + phosphate + H(+) [RHEA:23676]
Member: peptidoglycan glycosyltransferase (EC 2.4.99.28). Genes: mtgA (GO493_02460, A0A7K1TYD1)
  [GlcNAc-(1->4)-Mur2Ac(oyl-L-Ala-gamma-D-Glu-L-Lys-D-Ala-D-Ala)](n)-di-trans,octa-cis-undecaprenyl diphosphate + beta-D-GlcNAc-(1->4)-Mur2Ac(oyl-L-Ala-gamma-D-Glu-L-Lys-D-Ala-D-Ala)-di-trans,octa-cis-undecaprenyl diphosphate = [GlcNAc-(1->4)-Mur2Ac(oyl-L-Ala-gamma-D-Glu-L-Lys-D-Ala-D-Ala)](n+1)-di-trans,octa-cis-undecaprenyl diphosphate + di-trans,octa-cis-undecaprenyl diphosphate + H(+) [RHEA:23708]
Member: UDP-N-acetylmuramoyl-tripeptide--D-alanyl-D-alanine ligase (EC 6.3.2.10). Genes: murF (GO493_00335, A0A7K1TX56)
  D-alanyl-D-alanine + UDP-N-acetyl-alpha-D-muramoyl-L-alanyl-gamma-D-glutamyl-meso-2,6-diaminopimelate + ATP = UDP-N-acetyl-alpha-D-muramoyl-L-alanyl-gamma-D-glutamyl-meso-2,6-diaminopimeloyl-D-alanyl-D-alanine + ADP + phosphate + H(+) [RHEA:28374]
Member: phospho-N-acetylmuramoyl-pentapeptide-transferase (EC 2.7.8.13). Genes: mraY (GO493_21545, A0A7K1U926)
  UDP-N-acetyl-alpha-D-muramoyl-L-alanyl-gamma-D-glutamyl-meso-2,6-diaminopimeloyl-D-alanyl-D-alanine + di-trans,octa-cis-undecaprenyl phosphate = di-trans,octa-cis-undecaprenyl diphospho-N-acetyl-alpha-D-muramoyl-L-alanyl-D-glutamyl-meso-2,6-diaminopimeloyl-D-alanyl-D-alanine + UMP [RHEA:28386]
Member: undecaprenyldiphospho-muramoylpentapeptide beta-N-acetylglucosaminyltransferase (EC 2.4.1.227). Genes: murG (GO493_21560, A0A7K1UA16)
  di-trans,octa-cis-undecaprenyl diphospho-N-acetyl-alpha-D-muramoyl-L-alanyl-D-glutamyl-meso-2,6-diaminopimeloyl-D-alanyl-D-alanine + UDP-N-acetyl-alpha-D-glucosamine = di-trans,octa-cis-undecaprenyl diphospho-[N-acetyl-alpha-D-glucosaminyl-(1->4)]-N-acetyl-alpha-D-muramoyl-L-alanyl-D-glutamyl-meso-2,6-diaminopimeloyl-D-alanyl-D-alanine + UDP + H(+) [RHEA:31227]
Other members. Genes: GO493_03385 (A0A7K1TZ11), GO493_03515 (A0A7K1TZ26), GO493_10470 (A0A7K1U324), GO493_18735 (A0A7K1U7N5), GO493_23000 (A0A7K1UAX0), GO493_24800 (A0A7K1UB51)
